Organism: Coffea canephora
Source: MapMan bin assignment (PLAZA 5.0)

Genes assigned to this bin (1):
- Cc11_g09620

MapMan bin: RNA biosynthesis > RNA polymerase II-dependent transcription > transcription elongation > ELONGATOR transcription elongation complex > component ELP2
Identifier: 15.3.5.2.2
Parent bin: RNA biosynthesis > RNA polymerase II-dependent transcription > transcription elongation > ELONGATOR transcription elongation complex
